A KEGG organism pathway
Organism: Ailuropoda melanoleuca (giant panda) (Eukaryotes > Animals > Mammals > Carnivora)
Genes are placed on KEGG's reference pathway by orthology. The organism may not use every step.

## Reaction sequence 1
(1) Palmitoyl-CoA => 3-Dehydrosphinganine. Palmitoyl-CoA + L-Serine <=> 3-Dehydrosphinganine + CoA + CO2 (R01281, EC 2.3.1.50). Catalysed by serine palmitoyltransferase: SPTLC1 (100474286), SPTLC2 (100464437), SPTLC3 (100481338).
(2) 3-Dehydrosphinganine => Sphinganine. Sphinganine + NADP+ <=> 3-Dehydrosphinganine + NADPH + H+ (R02978, EC 1.1.1.102). Catalysed by 3-dehydrosphinganine reductase: KDSR (100484598).
(3) Sphinganine => Dihydroceramide. Acyl-CoA + Sphinganine <=> CoA + Dihydroceramide (R06517, EC 2.3.1.291, 2.3.1.297, 2.3.1.298, 2.3.1.299). Catalysed by sphingoid base N-stearoyltransferase: CERS3 (100466254), CERS2 (100481999), CERS6 (100473865), CERS1 (100478537), CERS4 (100475918), CERS5 (100474398).
(4) Dihydroceramide => N-Acylsphingosine. Dihydroceramide + 2 Ferrocytochrome b5 + Oxygen + 2 H+ <=> N-Acylsphingosine + 2 Ferricytochrome b5 + 2 H2O (R06519, EC 1.14.19.17). Catalysed by sphingolipid 4-desaturase/C4-monooxygenase: DEGS1 (100478672), DEGS2 (100472421).
(5) N-Acylsphingosine => Sphingosine. N-Acylsphingosine + H2O <=> Fatty acid + Sphingosine (R01494, EC 3.5.1.23). Catalysed by alkaline ceramidase: ACER2 (100475315), ACER1 (100471144); acid ceramidase: ASAH1 (100471625); neutral ceramidase: ASAH2 (100471748).

## Reaction sequence 2
(1) N-Acylsphingosine => Glucosylceramide. UDP-glucose + N-Acylsphingosine <=> UDP + Glucosylceramide (R01497, EC 2.4.1.80). Catalysed by ceramide glucosyltransferase: UGCG (100476876).
(2) Glucosylceramide => Lactosylceramide. Glucosylceramide + UDP-alpha-D-galactose <=> Lactosylceramide + UDP (R03354, EC 2.4.1.274). Catalysed by beta-1,4-galactosyltransferase 6: B4GALT6 (100474316).

## Reaction sequence 3
(1) Sphingosine => Sphingosine 1-phosphate. Sphingosine + ATP <=> Sphingosine 1-phosphate + ADP (R01926, EC 2.7.1.91). Catalysed by sphingosine kinase: SPHK2 (100479407), SPHK1 (100473787).
(2) Sphingosine 1-phosphate => Ethanolamine phosphate. Sphingosine 1-phosphate <=> Ethanolamine phosphate + Hexadecenal (R06516, EC 4.1.2.27). Catalysed by sphinganine-1-phosphate aldolase: SGPL1 (100473418).

## Reaction sequence 4
(1) N-Acylsphingosine => Galactosylceramide. UDP-alpha-D-galactose + N-Acylsphingosine <=> UDP + Galactosylceramide (R01500, EC 2.4.1.47). Catalysed by ceramide galactosyltransferase: UGT8 (100465291).
(2) Galactosylceramide => Sulfatide. 3'-Phosphoadenylyl sulfate + Galactosylceramide <=> Adenosine 3',5'-bisphosphate + Sulfatide (R04017, EC 2.8.2.11). Catalysed by galactosylceramide sulfotransferase: GAL3ST1 (100481232).
(3) New starting compound: 1-Alkyl-2-acylglycerol => Galactosyl-1-alkyl-2-acylglycerol. 1-Alkyl-2-acylglycerol + UDP-alpha-D-galactose <=> Galactosyl-1-alkyl-2-acylglycerol + UDP (R10804, EC 2.4.1.47). Catalysed by ceramide galactosyltransferase: UGT8.
(4) Galactosyl-1-alkyl-2-acylglycerol => Seminolipid. 3'-Phosphoadenylyl sulfate + Galactosyl-1-alkyl-2-acylglycerol <=> Adenosine 3',5'-bisphosphate + Seminolipid (R10805, EC 2.8.2.11). Catalysed by galactosylceramide sulfotransferase: GAL3ST1.

## Further reactions
* Dihydroceramide => Sphinganine. Dihydroceramide + H2O <=> Fatty acid + Sphinganine (R06518, EC 3.5.1.23). Catalysed by acid ceramidase: ASAH1; neutral ceramidase: ASAH2.
* Sphinganine => Sphinganine 1-phosphate. ATP + Sphinganine <=> ADP + Sphinganine 1-phosphate (R02976, EC 2.7.1.91). Catalysed by sphingosine kinase: SPHK2, SPHK1.
* Sphinganine 1-phosphate => Ethanolamine phosphate. Sphinganine 1-phosphate <=> Ethanolamine phosphate + Hexadecanal (R02464, EC 4.1.2.27). Catalysed by sphinganine-1-phosphate aldolase: SGPL1.
* Sphinganine 1-phosphate => Sphinganine. Sphinganine 1-phosphate + H2O <=> Sphinganine + Orthophosphate (R06520, EC 3.1.3.4). Catalysed by phospholipid phosphatase: PLPP2 (100475075), PLPP1 (100479871), PLPP3 (100481127); sphingosine-1-phosphate phosphatase 1: SGPP1 (100468478); sphingosine-1-phosphate phosphotase 2: 100474766.
* Phytoceramide => Phytosphingosine. Phytoceramide + H2O <=> Fatty acid + Phytosphingosine (R06528, EC 3.5.1.23). Catalysed by acid ceramidase: ASAH1; neutral ceramidase: ASAH2.
* N-Acylsphingosine => Ceramide 1-phosphate. ATP + N-Acylsphingosine <=> ADP + Ceramide 1-phosphate (R01495, EC 2.7.1.138). Catalysed by ceramide kinase: CERK (100475487).
* Ceramide 1-phosphate => N-Acylsphingosine. Ceramide 1-phosphate + H2O <=> N-Acylsphingosine + Orthophosphate (R06522, EC 3.1.3.4). Catalysed by phospholipid phosphatase: PLPP2, PLPP1, PLPP3; sphingosine-1-phosphate phosphatase 1: SGPP1; sphingosine-1-phosphate phosphotase 2: 100474766.
* Galactosylceramide => N-Acylsphingosine. Galactosylceramide + H2O <=> D-Galactose + N-Acylsphingosine (R03617, EC 3.2.1.46). Catalysed by galactosylceramidase: GALC (100481872).
* Sphingomyelin => N-Acylsphingosine. Sphingomyelin + H2O <=> N-Acylsphingosine + Choline phosphate (R02541, EC 3.1.4.12). Catalysed by sphingomyelin phosphodiesterase: SMPD1 (100475585); sphingomyelin phosphodiesterase 2: SMPD2 (100479011); sphingomyelin phosphodiesterase 3: SMPD3 (100476323); sphingomyelin phosphodiesterase 4: SMPD4 (100465162); ectonucleotide pyrophosphatase/phosphodiesterase family member 7: EEF2KMT (100474730).
* N-Acylsphingosine <=> Sphingomyelin. N-Acylsphingosine + Phosphatidylcholine <=> Sphingomyelin + 1,2-Diacyl-sn-glycerol (R08969, EC 2.7.8.27). Catalysed by sphingomyelin synthase / ceramide phosphoethanolamine synthase / phosphatidylethanolamine phospholipase C: SGMS1 (100468555), SGMS2 (100466473).
* N-Acylsphingosine => Ceramide phosphoethanolamine. Phosphatidylethanolamine + N-Acylsphingosine <=> Ceramide phosphoethanolamine + 1,2-Diacyl-sn-glycerol (R13541, EC 2.7.8.48). Catalysed by sphingomyelin synthase / ceramide phosphoethanolamine synthase / phosphatidylethanolamine phospholipase C: SGMS1, SGMS2.
* Digalactosylceramide => Galactosylceramide. Digalactosylceramide + H2O <=> Galactosylceramide + D-Galactose (R04019, EC 3.2.1.22). Catalysed by alpha-galactosidase: GLA (100480888).
* Sulfatide => Galactosylceramide. Sulfatide + H2O <=> Galactosylceramide + Sulfate (R04856, EC 3.1.6.8). Catalysed by arylsulfatase A: ARSA (100476708).
* Digalactosylceramide => Digalactosylceramide sulfate. 3'-Phosphoadenylyl sulfate + Digalactosylceramide <=> Adenosine 3',5'-bisphosphate + Digalactosylceramide sulfate (R05105, EC 2.8.2.11). Catalysed by galactosylceramide sulfotransferase: GAL3ST1.
* Sphingosine => N-Acylsphingosine. Acyl-CoA + Sphingosine <=> CoA + N-Acylsphingosine (R01496, EC 2.3.1.291, 2.3.1.297, 2.3.1.298, 2.3.1.299). Catalysed by sphingoid base N-stearoyltransferase: CERS3, CERS2, CERS6, CERS1, CERS4, CERS5.
* Sphingosine => Psychosine. UDP-alpha-D-galactose + Sphingosine <=> UDP + Psychosine (R01928, EC 2.4.1.47). Catalysed by ceramide galactosyltransferase: UGT8.
* Psychosine => Sphingosine. Psychosine + H2O <=> D-Galactose + Sphingosine (R13179, EC 3.2.1.46). Catalysed by galactosylceramidase: GALC.
* Glucosylceramide => N-Acylsphingosine. Glucosylceramide + H2O <=> D-Glucose + N-Acylsphingosine (R01498, EC 3.2.1.45). Catalysed by glucosylceramidase: GBA1 (100477176).
* Lactosylceramide => Glucosylceramide. Lactosylceramide + H2O <=> Glucosylceramide + D-Galactose (R03355, EC 3.2.1.23). Catalysed by beta-galactosidase: GLB1 (100474542).
* Lactosylceramide => Lactosylceramide sulfate. 3'-Phosphoadenylyl sulfate + Lactosylceramide <=> Adenosine 3',5'-bisphosphate + Lactosylceramide sulfate (R12960, EC 2.8.2.11). Catalysed by galactosylceramide sulfotransferase: GAL3ST1.
* Lactosylceramide sulfate => Lactosylceramide. Lactosylceramide sulfate + H2O <=> Lactosylceramide + Sulfate (R12961, EC 3.1.6.8). Catalysed by arylsulfatase A: ARSA.
* Sphingosine 1-phosphate => Sphingosine. Sphingosine 1-phosphate + H2O <=> Sphingosine + Orthophosphate (R06521, EC 3.1.3.4). Catalysed by phospholipid phosphatase: PLPP2, PLPP1, PLPP3; sphingosine-1-phosphate phosphatase 1: SGPP1; sphingosine-1-phosphate phosphotase 2: 100474766.
* GM4 => Galactosylceramide. Galactosylceramide + N-Acetylneuraminate <=> GM4 + H2O (R04018, EC 3.2.1.18). Catalysed by sialidase-1: NEU1 (100469046); sialidase-2/3/4: NEU2 (100464404), NEU4 (100479099), NEU3 (100478808).
* alpha-D-Galactosyl-(1->4)-beta-D-galactosyl-(1->4)-beta-D-glucosyl-(1<->1)-ceramide => Lactosylceramide. alpha-D-Galactosyl-(1->4)-beta-D-galactosyl-(1->4)-beta-D-glucosyl-(1<->1)-ceramide + H2O <=> D-Galactose + Lactosylceramide (R03618, EC 3.2.1.22). Catalysed by alpha-galactosidase: GLA.
* D-Galactosyl-N-acetyl-D-galactosaminyl-(N-acetylneuraminyl)-D-galactosyl-D-glucosylceramide => N-Acetyl-D-galactosaminyl-(N-acetylneuraminyl)-D-galactosyl-D-glucosylceramide. D-Galactosyl-N-acetyl-D-galactosaminyl-(N-acetylneuraminyl)-D-galactosyl-D-glucosylceramide + H2O <=> N-Acetyl-D-galactosaminyl-(N-acetylneuraminyl)-D-galactosyl-D-glucosylceramide + D-Galactose (R04633, EC 3.2.1.23). Catalysed by beta-galactosidase: GLB1.
* GM3 => Lactosylceramide. Lactosylceramide + N-Acetylneuraminate <=> GM3 + H2O (R03491, EC 3.2.1.18). Catalysed by sialidase-1: NEU1; sialidase-2/3/4: NEU2, NEU4, NEU3.
* GA1 => GA2. GA1 + H2O <=> GA2 + D-Galactose (R05112, EC 3.2.1.23). Catalysed by beta-galactosidase: GLB1.
* D-Glucosylsphingosine => Sphingosine. D-Glucosylsphingosine + H2O <=> D-Glucose + Sphingosine (R13178, EC 3.2.1.45). Catalysed by glucosylceramidase: GBA1.

Name of this pathway: Sphingolipid metabolism - Ailuropoda melanoleuca (giant panda)
KEGG pathway aml00600
Class: Metabolism > Lipid metabolism

## Modules complete in this genome
* Lactosylceramide biosynthesis (M00066)
* Sphingosine biosynthesis (M00099)
* Sphingosine degradation (M00100)
* Sulfoglycolipids biosynthesis, ceramide/1-alkyl-2-acylglycerol => sulfatide/seminolipid (M00067)
* Ceramide biosynthesis (M00094)
